Thiamine metabolism - Halorussus limi
KEGG pathway halx00730
Organism: Halorussus limi (Prokaryotes > Archaea > Methanobacteriota > Halorussus)
Projected from a reference pathway through KEGG orthologs, so not all of it need apply to this organism.
Class: Metabolism > Metabolism of cofactors and vitamins

Thiamine biosynthesis, archaea, AIR (+ NAD+) => TMP/TPP (module M00896, complete in this genome)
Step 1: Glycine + NAD+ => ADP-5-ethyl-4-methylthiazole-2-carboxylate. NAD+ + Glycine + Hydrogen sulfide <=> Nicotinamide + ADP-5-ethyl-4-methylthiazole-2-carboxylate + 3 H2O (R12026, EC 2.4.2.59). Catalysed by sulfide-dependent adenosine diphosphate thiazole synthase: M0R89_10525.
Step 2: ADP-5-ethyl-4-methylthiazole-2-carboxylate => 2-(2-Carboxy-4-methylthiazol-5-yl)ethyl phosphate. Reaction R10711. No gene is listed for this step.
Step 3: New starting compound: Aminoimidazole ribotide => 4-Amino-2-methyl-5-(phosphooxymethyl)pyrimidine. Aminoimidazole ribotide + S-Adenosyl-L-methionine <=> 4-Amino-2-methyl-5-(phosphooxymethyl)pyrimidine + 5'-Deoxyadenosine + L-Methionine + Formate + CO (R03472, EC 4.1.99.17). Catalysed by phosphomethylpyrimidine synthase: thiC (M0R89_18855).
Step 4: 4-Amino-2-methyl-5-(phosphooxymethyl)pyrimidine => 4-Amino-5-hydroxymethyl-2-methylpyrimidine diphosphate. ATP + 4-Amino-2-methyl-5-(phosphooxymethyl)pyrimidine <=> ADP + 4-Amino-5-hydroxymethyl-2-methylpyrimidine diphosphate (R04509, EC 2.7.4.7). Catalysed by hydroxymethylpyrimidine kinase / phosphomethylpyrimidine kinase / thiamine-phosphate diphosphorylase: thiD (M0R89_08610).
Step 5: 4-Amino-5-hydroxymethyl-2-methylpyrimidine diphosphate + 2-(2-Carboxy-4-methylthiazol-5-yl)ethyl phosphate => Thiamin monophosphate. 4-Amino-5-hydroxymethyl-2-methylpyrimidine diphosphate + 2-(2-Carboxy-4-methylthiazol-5-yl)ethyl phosphate <=> Thiamin monophosphate + Diphosphate + CO2 (R10712, EC 2.5.1.3). Catalysed by hydroxymethylpyrimidine kinase / phosphomethylpyrimidine kinase / thiamine-phosphate diphosphorylase: thiD.
Step 6: Thiamin monophosphate => Thiamin diphosphate. ATP + Thiamin monophosphate <=> ADP + Thiamin diphosphate (R00617, EC 2.7.4.16). Catalysed by thiamine-monophosphate kinase: thiL (M0R89_04465).

Thiamine salvage pathway, HMP/HET => TMP (module M00899, partly present)
Step 1: 5-(2-Hydroxyethyl)-4-methylthiazole => 4-Methyl-5-(2-phosphooxyethyl)thiazole. Reaction R04448. No gene is listed for this step.
Step 2: New starting compound: 4-Amino-5-hydroxymethyl-2-methylpyrimidine => 4-Amino-2-methyl-5-(phosphooxymethyl)pyrimidine. ATP + 4-Amino-5-hydroxymethyl-2-methylpyrimidine <=> ADP + 4-Amino-2-methyl-5-(phosphooxymethyl)pyrimidine (R03471, EC 2.7.1.49). Catalysed by hydroxymethylpyrimidine kinase / phosphomethylpyrimidine kinase / thiamine-phosphate diphosphorylase: thiD.
Step 3: 4-Amino-2-methyl-5-(phosphooxymethyl)pyrimidine => 4-Amino-5-hydroxymethyl-2-methylpyrimidine diphosphate. Reaction R04509 (thiD), as in step 4 of module M00896.
Step 4: 4-Amino-5-hydroxymethyl-2-methylpyrimidine diphosphate + 4-Methyl-5-(2-phosphooxyethyl)thiazole => Thiamin monophosphate. 4-Amino-5-hydroxymethyl-2-methylpyrimidine diphosphate + 4-Methyl-5-(2-phosphooxyethyl)thiazole <=> Diphosphate + Thiamin monophosphate (R03223, EC 2.5.1.3). Catalysed by hydroxymethylpyrimidine kinase / phosphomethylpyrimidine kinase / thiamine-phosphate diphosphorylase: thiD.

Further reactions
Adenylyl-[sulfur-carrier protein] => Thiocarboxy-[sulfur-carrier protein]. [Enzyme]-S-sulfanylcysteine + Adenylyl-[sulfur-carrier protein] + Reduced acceptor <=> AMP + Thiocarboxy-[sulfur-carrier protein] + [Enzyme]-cysteine + Acceptor (R07461, EC 2.8.1.4). Catalysed by tRNA uracil 4-sulfurtransferase: M0R89_17440.
Thiamin diphosphate => Thiamin triphosphate. Thiamin diphosphate + ADP <=> Thiamin triphosphate + AMP (R11319, EC 2.7.4.3). Catalysed by adenylate kinase: M0R89_02625.

Compounds on the reference map, across all species
NAD+; Pyridoxal phosphate; Pyruvate; Glycine; Thiamin diphosphate; L-Tyrosine; L-Cysteine; D-Glyceraldehyde 3-phosphate; Thiamine; Thiamin monophosphate; 4-Amino-5-hydroxymethyl-2-methylpyrimidine; Thiamine acetic acid; Thiamin triphosphate; Aminoimidazole ribotide; 5-(2-Hydroxyethyl)-4-methylthiazole; 4-Methyl-5-(2-phosphooxyethyl)thiazole; 4-Amino-2-methyl-5-(phosphooxymethyl)pyrimidine; 4-Amino-5-hydroxymethyl-2-methylpyrimidine diphosphate; Thiamine aldehyde; 1-Deoxy-D-xylulose 5-phosphate; Iminoglycine; Sulfur-carrier protein; [Enzyme]-cysteine; [Enzyme]-S-sulfanylcysteine; Adenylyl-[sulfur-carrier protein]; Thiocarboxy-[sulfur-carrier protein]; N-Formyl-4-amino-5-aminomethyl-2-methylpyrimidine; 2-[(2R,5Z)-2-Carboxy-4-methylthiazol-5(2H)-ylidene]ethyl phosphate; 2-(2-Carboxy-4-methylthiazol-5-yl)ethyl phosphate; 4-Amino-5-aminomethyl-2-methylpyrimidine; ADP-5-ethyl-4-methylthiazole-2-carboxylate

Modules complete in this genome
Thiamine biosynthesis, archaea, AIR (+ NAD+) => TMP/TPP (M00896)

Related pathways
Glycolysis / Gluconeogenesis; Purine metabolism; Glycine, serine and threonine metabolism; Cysteine and methionine metabolism; Phenylalanine, tyrosine and tryptophan biosynthesis; Vitamin B6 metabolism
